Murein Biosynthesis in Pseudooceanicola nanhaiensis DSM 18065
Subsystem of EMBL GEMs Pseudooceanicola nanhaiensis DSM 18065, a genome-scale metabolic model of Pseudooceanicola nanhaiensis DSM 18065. It holds 11 reactions and 9 genes.
The model file names no subsystems; reactions are grouped by the subsystem or pathway that their identifiers have in BiGG, VMH, KEGG or MetaCyc, so a group may be only a fragment of its pathway.

1. Murein D,D-carboxypeptidase (murein5p3p) (periplasm), EC 3.4.16.4
   H2O + Two linked disacharide pentapeptide and tripeptide murein units (uncrosslinked, middle of chain) -> D-Alanine + Two linked disacharide tetrapeptide and tripeptide murein units (uncrosslinked, middle of chain)  (periplasm)
   Genes: Q344_RS23750 or WP_036539929.1 or Q344_RS0118530

2. Murein polymerizing transglycosylase
   2 Undecaprenyl-diphospho-N-acetylmuramoyl-(N-acetylglucosamine)-L-ala-D-glu-meso-2,6-diaminopimeloyl-D-ala-D-ala [cytosol] -> 2 H+ [cytosol] + 2 Undecaprenyl diphosphate [cytosol] + Two linked disacharide pentapeptide murein units (uncrosslinked, middle of chain) [periplasm]
   Genes: Q344_RS0101440 or pbpC or Q344_RS0113485 or Q344_RS23535 or (murJ and pbpC)

3. Murein crosslinking transpeptidase 1A:(A2pm->D-ala) (periplasm)
   Two linked disacharide pentapeptide murein units (uncrosslinked, middle of chain) -> D-Alanine + Two disacharide linked murein units, pentapeptide crosslinked tetrapeptide (A2pm->D-ala) (middle of chain)  (periplasm)
   Genes: mrdA

4. Murein D,D-carboxypeptidase (murein5px4p) (periplasm), EC 3.4.16.4
   H2O + Two disacharide linked murein units, pentapeptide crosslinked tetrapeptide (A2pm->D-ala) (middle of chain) -> D-Alanine + Two disacharide linked murein units, tetrapeptide corsslinked tetrapeptide (A2pm->D-ala) (middle of chain)  (periplasm)
   Genes: Q344_RS23750 or WP_036539929.1 or Q344_RS0118530

5. Murein crosslinking transpeptidase 1B:(A2pm->A2pm) (periplasm)
   Two linked disacharide pentapeptide murein units (uncrosslinked, middle of chain) -> D-Alanyl-D-alanine + Two disacharide linked murein units, pentapeptide corsslinked tripeptide (A2pm->A2pm) (middle of chain)  (periplasm)
   Genes: mrdA

6. Murein L,D-carboxypeptidase (murein5px3p) (periplasm), EC 3.4.17.13
   H2O + Two disacharide linked murein units, pentapeptide corsslinked tripeptide (A2pm->A2pm) (middle of chain) -> D-Alanyl-D-alanine + Two disacharide linked murein units, tripeptide crosslinked tripeptide (A2pm->A2pm) (middle of chain)  (periplasm)

7. Murein D,D-carboxypeptidase (murein5p5p) (periplasm), EC 3.4.16.4
   H2O + Two linked disacharide pentapeptide murein units (uncrosslinked, middle of chain) -> D-Alanine + Two linked disacharide pentapeptide and tetrapeptide murein units (uncrosslinked, middle of chain)  (periplasm)
   Genes: Q344_RS23750 or WP_036539929.1 or Q344_RS0118530

8. Murein D,D-carboxypeptidase (murein5p4p) (periplasm), EC 3.4.16.4
   H2O + Two linked disacharide pentapeptide and tetrapeptide murein units (uncrosslinked, middle of chain) -> D-Alanine + Two linked disacharide tetrapeptide murein units (uncrosslinked, middle of chain)  (periplasm)
   Genes: Q344_RS23750 or WP_036539929.1 or Q344_RS0118530

9. Murein polymerizing transglycosylase 2 (three linked units)
   Undecaprenyl-diphospho-N-acetylmuramoyl-(N-acetylglucosamine)-L-ala-D-glu-meso-2,6-diaminopimeloyl-D-ala-D-ala [cytosol] + Two linked disacharide pentapeptide murein units (uncrosslinked, middle of chain) [periplasm] -> H+ [cytosol] + Undecaprenyl diphosphate [cytosol] + Three linked disacharide pentapeptide murein units (uncrosslinked, middle of chain) [periplasm]
   Genes: pbpC or (murJ and pbpC)

10. Murein crosslinking transpeptidase 1A:(A2pm->D-ala) (periplasm)
   Three linked disacharide pentapeptide murein units (uncrosslinked, middle of chain) -> 2 D-Alanine + Three disacharide linked murein units (pentapeptide crosslinked tetrapeptide (A2pm->D-ala) tetrapeptide corsslinked tetrapeptide (A2pm->D-ala)) (middle of chain)  (periplasm)
   Genes: mrdA

11. Murein D,D-carboxypeptidase (murein5px4px4p) (periplasm), EC 3.4.16.4
   H2O + Three disacharide linked murein units (pentapeptide crosslinked tetrapeptide (A2pm->D-ala) tetrapeptide corsslinked tetrapeptide (A2pm->D-ala)) (middle of chain) -> D-Alanine + Three disacharide linked murein units (tetrapeptide crosslinked tetrapeptide (A2pm->D-ala) & tetrapeptide corsslinked tetrapeptide (A2pm->D-ala)) (middle of chain)  (periplasm)
   Genes: Q344_RS23750 or WP_036539929.1 or Q344_RS0118530